# RNA processing > organelle machinery > RNA modification > C-to-U RNA editing > PPR-type RNA editing factor activities > RNA editing factor (MEF25)

Organism: Capsicum annuum
Source: MapMan bin assignment (PLAZA 5.0)

Genes assigned to this bin (1):
- CAN.G260.5

Identifier: 16.11.3.3.4.30
Parent bin: RNA processing > organelle machinery > RNA modification > C-to-U RNA editing > PPR-type RNA editing factor activities
